Organism: Rufibacter tibetensis 1351, genome GCF_001310085.1 (Bacteroidota); 10 of 18 orthologous groups of one pathway present.

- GpsA, Glycerol-3-phosphate dehydrogenase (COG0240; EC 1.1.1.94): DC20_RS18395 (WP_062545168.1, 332 aa)
  (1) sn-glycerol 3-phosphate + NAD(+) = dihydroxyacetone phosphate + NADH + H(+). (2) sn-glycerol 3-phosphate + NADP(+) = dihydroxyacetone phosphate + NADPH + H(+)
- ERG12, Mevalonate kinase (COG1577; EC 2.7.1.36): DC20_RS21850 (WP_062546164.1, 331 aa)
  (R)-mevalonate + ATP = (R)-5-phosphomevalonate + ADP + H(+)
- Idi, Isopentenyldiphosphate isomerase (COG1443; EC 5.3.3.2): DC20_RS03190 (WP_062542508.1, 185 aa)
  isopentenyl diphosphate = dimethylallyl diphosphate
- Dxr, 1-deoxy-D-xylulose 5-phosphate reductoisomerase (COG0743; EC 1.1.1.267): DC20_RS02965 (WP_062542467.1, 384 aa)
  2-C-methyl-D-erythritol 4-phosphate + NADP(+) = 1-deoxy-D-xylulose 5-phosphate + NADPH + H(+)
- IspA, Geranylgeranyl pyrophosphate synthase (COG0142; EC 2.5.1.10): DC20_RS01010 (WP_062542127.1, 325 aa), DC20_RS08440 (WP_062543426.1, 324 aa)
  isopentenyl diphosphate + (2E)-geranyl diphosphate = (2E,6E)-farnesyl diphosphate + diphosphate
- IspD, 2-C-methyl-D-erythritol 4-phosphate cytidylyltransferase (COG1211; EC 2.7.7.60): DC20_RS06720 (WP_179945308.1, 236 aa)
  2-C-methyl-D-erythritol 4-phosphate + CTP + H(+) = 4-CDP-2-C-methyl-D-erythritol + diphosphate
- IspE, 4-diphosphocytidyl-2-C-methyl-D-erythritol 2-phosphate synthase (COG1947; EC 2.7.1.148): DC20_RS04340 (WP_062542714.1, 270 aa)
  4-CDP-2-C-methyl-D-erythritol + ATP = 4-CDP-2-C-methyl-D-erythritol 2-phosphate + ADP + H(+)
- IspF, 2-C-methyl-D-erythritol 2,4-cyclodiphosphate synthase (COG0245; EC 4.6.1.12): DC20_RS09830 (WP_062543676.1, 161 aa)
  4-CDP-2-C-methyl-D-erythritol 2-phosphate = 2-C-methyl-D-erythritol 2,4-cyclic diphosphate + CMP
- IspG, 4-hydroxy-3-methylbut-2-enyl diphosphate synthase IspG/GcpE (COG0821; EC 1.17.7.1;EC 1.17.7.3): DC20_RS17850 (WP_083470373.1, 668 aa)
  (2E)-4-hydroxy-3-methylbut-2-enyl diphosphate + 2 oxidized [2Fe-2S]-[ferredoxin] + H2O = 2-C-methyl-D-erythritol 2,4-cyclic diphosphate + 2 reduced [2Fe-2S]-[ferredoxin] + H(+); (2E)-4-hydroxy-3-methylbut-2-enyl diphosphate + oxidized [flavodoxin] + H2O + 2 H(+) = 2-C-methyl-D-erythritol 2,4-cyclic diphosphate + reduced [flavodoxin]
- IspH, 4-Hydroxy-3-methylbut-2-enyl diphosphate reductase IspH (COG0761; EC 1.17.7.4): DC20_RS01380 (WP_062542188.1, 281 aa), DC20_RS04845 (WP_062545798.1, 297 aa)
  (1) isopentenyl diphosphate + 2 oxidized [2Fe-2S]-[ferredoxin] + H2O = (2E)-4-hydroxy-3-methylbut-2-enyl diphosphate + 2 reduced [2Fe-2S]-[ferredoxin] + 2 H(+). (2) dimethylallyl diphosphate + 2 oxidized [2Fe-2S]-[ferredoxin] + H2O = (2E)-4-hydroxy-3-methylbut-2-enyl diphosphate + 2 reduced [2Fe-2S]-[ferredoxin] + 2 H(+)
Not found in this genome: GlpA (COG0578), DAK1 (COG2376), GldA (COG0371), PksG (COG3425), HMG1 (COG1257), ERG8 (COG3890), MVD1 (COG3407), LldD (COG1304)

Pathway or system: Isoprenoid biosynthesis.
